FMN biosynthesis in Metabacillus sediminilitoris

Class: Cofactor biosynthesis. Proteins placed by automatic annotation (unreviewed entries).

Sub-pathway: FMN from riboflavin (ATP route)
Step 1 of 1: riboflavin kinase (EC 2.7.1.26); FAD synthase (EC 2.7.7.2). Genes: E6W99_13940 (A0A4S4BV41), ribF (E6W99_00930, A0A4S4C5E0)
  riboflavin + ATP = FMN + ADP + H(+) [RHEA:14357]
  FMN + ATP + H(+) = FAD + diphosphate [RHEA:17237]
